Caprolactam degradation - Squalius cephalus (European chub)
KEGG pathway scep00930
Organism: Squalius cephalus (European chub)
Genes are placed on KEGG's reference pathway by orthology. The organism may not use every step.
Only part of this genome's gene assignments is listed here.
Class: Metabolism > Xenobiotics biodegradation and metabolism

Reactions:
epsilon-Caprolactone => 6-Hydroxyhexanoic acid. epsilon-Caprolactone + H2O <=> 6-Hydroxyhexanoic acid (R03751, EC 3.1.1.17). Catalysed by gluconolactonase: rgn (307166436).
6-Hydroxyhexanoic acid => Adipate semialdehyde. 6-Hydroxyhexanoic acid + NADP+ <=> Adipate semialdehyde + NADPH + H+ (R05231, EC 1.1.1.2). Catalysed by alcohol dehydrogenase (NADP+): akr1a1a (307158957), akr1a1b (307166492).
5-Carboxy-2-pentenoyl-CoA => (3S)-3-Hydroxyadipyl-CoA. 5-Carboxy-2-pentenoyl-CoA + H2O <=> (3S)-3-Hydroxyadipyl-CoA (R06942, EC 4.2.1.17). Catalysed by enoyl-CoA hydratase: echs1 (307149049); enoyl-CoA hydratase / 3-hydroxyacyl-CoA dehydrogenase / 3,2-trans-enoyl-CoA isomerase: ehhadh (307164197); enoyl-CoA hydratase / long-chain 3-hydroxyacyl-CoA dehydrogenase: hadhab (307147847), hadhaa (307169024).
(3S)-3-Hydroxyadipyl-CoA => 3-Oxoadipyl-CoA. (3S)-3-Hydroxyadipyl-CoA + NAD+ <=> 3-Oxoadipyl-CoA + NADH + H+ (R06941, EC 1.1.1.35). Catalysed by enoyl-CoA hydratase / 3-hydroxyacyl-CoA dehydrogenase / 3,2-trans-enoyl-CoA isomerase: ehhadh.
